L-histidine biosynthesis in Gracilinema caldarium DSM 7334

Class: Amino-acid biosynthesis. Proteins placed by automatic annotation (unreviewed entries).

Sub-pathway: L-histidine from 5-phospho-alpha-D-ribose 1-diphosphate
Step 1 of 9: ATP phosphoribosyltransferase (EC 2.4.2.17). Genes: hisG (Spica_2432, F8F494)
  1-(5-phospho-beta-D-ribosyl)-ATP + diphosphate = 5-phospho-alpha-D-ribose 1-diphosphate + ATP [RHEA:18473]
Step 4 of 9: 1-(5-phosphoribosyl)-5-[(5-phosphoribosylamino)methylideneamino]imidazole-4-carboxamide isomerase (EC 5.3.1.16); phosphoribosyl-AMP cyclohydrolase (EC 3.5.4.19); phosphoribosyl-ATP diphosphatase (EC 3.6.1.31). Genes: Spica_2436 (F8F498)
  1-(5-phospho-beta-D-ribosyl)-5-[(5-phospho-beta-D-ribosylamino)methylideneamino]imidazole-4-carboxamide = 5-[(5-phospho-1-deoxy-D-ribulos-1-ylimino)methylamino]-1-(5-phospho-beta-D-ribosyl)imidazole-4-carboxamide [RHEA:15469]
  1-(5-phospho-beta-D-ribosyl)-5'-AMP + H2O = 1-(5-phospho-beta-D-ribosyl)-5-[(5-phospho-beta-D-ribosylamino)methylideneamino]imidazole-4-carboxamide [RHEA:20049]
  1-(5-phospho-beta-D-ribosyl)-ATP + H2O = 1-(5-phospho-beta-D-ribosyl)-5'-AMP + diphosphate + H(+) [RHEA:22828]
Step 5 of 9: imidazole glycerol-phosphate synthase (EC 4.3.2.10). Genes: Spica_0523 (F8F032), hisF (Spica_2435, F8F497)
  5-[(5-phospho-1-deoxy-D-ribulos-1-ylimino)methylamino]-1-(5-phospho-beta-D-ribosyl)imidazole-4-carboxamide + L-glutamine = D-erythro-1-(imidazol-4-yl)glycerol 3-phosphate + 5-amino-1-(5-phospho-beta-D-ribosyl)imidazole-4-carboxamide + L-glutamate + H(+) [RHEA:24793]
Step 5 of 9: imidazole glycerol-phosphate synthase (EC 4.3.2.10); glutaminase (EC 3.5.1.2). Genes: hisH (Spica_0522, F8F031), hisH (Spica_2434, F8F496)
  5-[(5-phospho-1-deoxy-D-ribulos-1-ylimino)methylamino]-1-(5-phospho-beta-D-ribosyl)imidazole-4-carboxamide + L-glutamine = D-erythro-1-(imidazol-4-yl)glycerol 3-phosphate + 5-amino-1-(5-phospho-beta-D-ribosyl)imidazole-4-carboxamide + L-glutamate + H(+) [RHEA:24793]
  L-glutamine + H2O = L-glutamate + NH4(+) [RHEA:15889]
Step 6 of 9: imidazoleglycerol-phosphate dehydratase (EC 4.2.1.19). Genes: hisB (Spica_2433, F8F495)
  D-erythro-1-(imidazol-4-yl)glycerol 3-phosphate = 3-(imidazol-4-yl)-2-oxopropyl phosphate + H2O [RHEA:11040]
Step 7 of 9: histidinol-phosphate transaminase (EC 2.6.1.9). Genes: hisC (Spica_2437, F8F499)
  L-histidinol phosphate + 2-oxoglutarate = 3-(imidazol-4-yl)-2-oxopropyl phosphate + L-glutamate [RHEA:23744]
Step 8 of 9: histidinol-phosphatase (EC 3.1.3.15). Genes: Spica_2372 (F8F3W3)
  L-histidinol phosphate + H2O = L-histidinol + phosphate [RHEA:14465]
